# Bacterial secretion system - Candidatus Blochmannia vicinus (nom. nud.)
KEGG pathway bvx03070
Organism: Candidatus Blochmannia vicinus (nom. nud.) (Prokaryotes > Bacteria > Enterobacteria > Blochmanniella)
Projected from a reference pathway through KEGG orthologs, so not all of it need apply to this organism.
Class: Environmental Information Processing > Membrane transport

[Genes]
secD (M9408_02755): protein translocase subunit SecD [K03072]
secF (M9408_02760): protein translocase subunit SecF [K03074]
secE (M9408_01185): preprotein translocase subunit SecE [K03073]
secG (M9408_02080): preprotein translocase subunit SecG [K03075]
secY (M9408_02655): preprotein translocase subunit SecY [K03076]
yajC (M9408_02750): preprotein translocase subunit YajC [K03210]
yidC (M9408_01620): membrane protein insertase YidC [K03217]
secA (M9408_02320): preprotein translocase subunit SecA [K03070; EC 7.4.2.8]
ftsY (M9408_01540): signal recognition particle-docking protein FtsY [K03110]
secB (M9408_01405): protein-export chaperone SecB [K03071]
ffh (M9408_02455): signal recognition particle protein [K03106; EC 3.6.5.4]
